Organism: Streptococcus pyogenes MGAS315. Proteins placed by automatic annotation (unreviewed entries).

Sub-pathway: L-proline from L-glutamate 5-semialdehyde
Step 1 of 1: pyrroline-5-carboxylate reductase (EC 1.5.1.2). Genes: proC (SpyM3_0088, A0A0H2USY6)
  L-proline + NAD(+) = (S)-1-pyrroline-5-carboxylate + NADH + 2 H(+) [RHEA:14105]
  L-proline + NADP(+) = (S)-1-pyrroline-5-carboxylate + NADPH + 2 H(+) [RHEA:14109]

Pathway: L-proline biosynthesis (amino-acid biosynthesis) in Streptococcus pyogenes MGAS315.
